Organism: Rugamonas rubra. Proteins placed by automatic annotation (unreviewed entries).

Sub-pathway: UDP from UMP (UMPK route)
Step 1 of 1: UMP kinase (EC 2.7.4.22). Genes: pyrH (SAMN02982985_00669, A0A1I4IN43)
  UMP + ATP = UDP + ADP [RHEA:24400]

Sub-pathway: CTP from UDP
Step 2 of 2: CTP synthase (glutamine hydrolyzing) (EC 6.3.4.2). Genes: pyrG (SAMN02982985_02391, A0A1I4MGZ9)
  UTP + L-glutamine + ATP + H2O = CTP + L-glutamate + ADP + phosphate + 2 H(+) [RHEA:26426]
  UTP + NH4(+) + ATP = CTP + ADP + phosphate + 2 H(+) [RHEA:16597]
  L-glutamine + H2O = L-glutamate + NH4(+) [RHEA:15889]

Pathway: CTP biosynthesis via de novo pathway (pyrimidine metabolism) in Rugamonas rubra.
